# Pantothenate and CoA biosynthesis - Caldimonas aquatica
KEGG pathway saqa00770
Organism: Caldimonas aquatica (Prokaryotes > Bacteria > Betaproteobacteria > Caldimonas)
Genes are placed on KEGG's reference pathway by orthology. The organism may not use every step.
Class: Metabolism > Metabolism of cofactors and vitamins

## Pantothenate biosynthesis, valine/L-aspartate => pantothenate (module M00119, complete in this genome)
Step 1: L-Valine <=> 3-Methyl-2-oxobutanoic acid. L-Valine + 2-Oxoglutarate <=> 3-Methyl-2-oxobutanoic acid + L-Glutamate (R01214, EC 2.6.1.42). Catalysed by branched-chain amino acid aminotransferase: OMP39_14300.
Step 2: 3-Methyl-2-oxobutanoic acid => 2-Dehydropantoate. 5,10-Methylenetetrahydrofolate + 3-Methyl-2-oxobutanoic acid + H2O <=> Tetrahydrofolate + 2-Dehydropantoate (R01226, EC 2.1.2.11). Catalysed by 3-methyl-2-oxobutanoate hydroxymethyltransferase: panB (OMP39_11200).
Step 3: 2-Dehydropantoate <=> (R)-Pantoate. (R)-Pantoate + NADP+ <=> 2-Dehydropantoate + NADPH + H+ (R02472, EC 1.1.1.169). Catalysed by 2-dehydropantoate 2-reductase: OMP39_12440.
Step 4: New starting compound: L-Aspartate => beta-Alanine. L-Aspartate <=> beta-Alanine + CO2 (R00489, EC 4.1.1.11). Catalysed by aspartate 1-decarboxylase: OMP39_00740.
Step 5: (R)-Pantoate + beta-Alanine => Pantothenate. ATP + (R)-Pantoate + beta-Alanine <=> AMP + Diphosphate + Pantothenate (R02473, EC 6.3.2.1). Catalysed by pantoate--beta-alanine ligase: panC (OMP39_11205).

## Further reactions
* D-4'-Phosphopantothenate => (R)-4'-Phosphopantothenoyl-L-cysteine. CTP + D-4'-Phosphopantothenate + L-Cysteine <=> CMP + Diphosphate + (R)-4'-Phosphopantothenoyl-L-cysteine (R04231, EC 6.3.2.5). Catalysed by phosphopantothenoylcysteine decarboxylase / phosphopantothenate---cysteine ligase: coaBC (OMP39_10095).
* (R)-4'-Phosphopantothenoyl-L-cysteine => Pantetheine 4'-phosphate. (R)-4'-Phosphopantothenoyl-L-cysteine <=> Pantetheine 4'-phosphate + CO2 (R03269, EC 4.1.1.36). Catalysed by phosphopantothenoylcysteine decarboxylase / phosphopantothenate---cysteine ligase: coaBC.
* Pantetheine 4'-phosphate <=> Dephospho-CoA. ATP + Pantetheine 4'-phosphate <=> Diphosphate + Dephospho-CoA (R03035, EC 2.7.7.3). Catalysed by pantetheine-phosphate adenylyltransferase: coaD (OMP39_12315).
* Dephospho-CoA => CoA. ATP + Dephospho-CoA <=> ADP + CoA (R00130, EC 2.7.1.24). Catalysed by dephospho-CoA kinase: coaE (OMP39_02325).
* CoA + Apo-[acyl-carrier protein] => Acyl-carrier protein + Adenosine 3',5'-bisphosphate. CoA + Apo-[acyl-carrier protein] <=> Adenosine 3',5'-bisphosphate + Acyl-carrier protein (R01625, EC 2.7.8.7). Catalysed by holo-[acyl-carrier protein] synthase: acpS (OMP39_02800).
* Pyruvate => (S)-2-Acetolactate. (S)-2-Acetolactate + CO2 <=> 2 Pyruvate (R00226, EC 2.2.1.6). Catalysed by acetolactate synthase I/II/III large subunit: OMP39_08320, OMP39_09550; acetolactate synthase I/III small subunit: ilvN (OMP39_09545).
* (S)-2-Acetolactate => (R)-2,3-Dihydroxy-3-methylbutanoate. (R)-2,3-Dihydroxy-3-methylbutanoate + NADP+ <=> (S)-2-Acetolactate + NADPH + H+ (R04439, EC 1.1.1.86). Catalysed by ketol-acid reductoisomerase: ilvC (OMP39_09540).
* (R)-2,3-Dihydroxy-3-methylbutanoate => 3-Methyl-2-oxobutanoic acid. (R)-2,3-Dihydroxy-3-methylbutanoate <=> 3-Methyl-2-oxobutanoic acid + H2O (R04441, EC 4.2.1.9). Catalysed by dihydroxy-acid dehydratase: ilvD (OMP39_09905).
* 3-Ureidopropionate => beta-Alanine. 3-Ureidopropionate + H2O <=> beta-Alanine + CO2 + Ammonia (R00905, EC 3.5.1.6). Catalysed by beta-ureidopropionase / N-carbamoyl-L-amino-acid hydrolase: uraD (OMP39_00105).

## Modules complete in this genome
* Valine/isoleucine biosynthesis, pyruvate => valine / 2-oxobutanoate => isoleucine (M00019)
* Pantothenate biosynthesis, valine/L-aspartate => pantothenate (M00119)
